LPS lipid A biosynthesis in Marinobacter subterrani

Class: Bacterial outer membrane biogenesis. Proteins placed by automatic annotation (unreviewed entries).

Member: glucosamine-1-phosphate N-acetyltransferase (EC 2.3.1.157); UDP-N-acetylglucosamine diphosphorylase (EC 2.7.7.23). Genes: glmU (Msub_13152, A0A0J7JFI9)
  alpha-D-glucosamine 1-phosphate + acetyl-CoA = N-acetyl-alpha-D-glucosamine 1-phosphate + CoA + H(+) [RHEA:13725]
  N-acetyl-alpha-D-glucosamine 1-phosphate + UTP + H(+) = UDP-N-acetyl-alpha-D-glucosamine + diphosphate [RHEA:13509]
Member: UDP-3-O-(3-hydroxymyristoyl)glucosamine N-acyltransferase (EC 2.3.1.191). Genes: lpxD (Msub_11574, A0A0J7JC25)
  a UDP-3-O-[(3R)-3-hydroxyacyl]-alpha-D-glucosamine + a (3R)-hydroxyacyl-[ACP] = a UDP-2-N,3-O-bis[(3R)-3-hydroxyacyl]-alpha-D-glucosamine + holo-[ACP] + H(+) [RHEA:53836]
Member: lipid-A-disaccharide synthase (EC 2.4.1.182). Genes: lpxB (Msub_11571, A0A0J7JA92)
  a lipid X + a UDP-2-N,3-O-bis[(3R)-3-hydroxyacyl]-alpha-D-glucosamine = a lipid A disaccharide + UDP + H(+) [RHEA:67828]
